Organism: Kalanchoe laxiflora
Source: KlaxifloraCyc enzyme list, placed on PMN pathways by enzyme name (computationally predicted pathway/genome database)

Steps:
1. hν [cytosol] + 2 plastoquinone + 4 H+ [out] + 2 H2O [in] => 2 plastoquinol + 4 H+ [in] + dioxygen [in] (EC 1.10.3.9)
   enzyme: photosystem II, encoded by Kalax.0592s0020, Kalax.1575s0001, Kalax.0156s0055, Kalax.0093s0076, Kalax.0341s0040, Kalax.0026s0185, Kalax.0170s0060, Kalax.0104s0096, Kalax.0104s0101, Kalax.0831s0004, Kalax.1580s0003, Kalax.0140s0100, Kalax.0035s0003, Kalax.0583s0010, Kalax.0204s0007, Kalax.0121s0021, Kalax.0675s0001, Kalax.0297s0040, Kalax.0515s0015, Kalax.0010s0126, Kalax.1383s0003, Kalax.0753s0014, Kalax.0077s0009, Kalax.0077s0050, Kalax.0088s0049, Kalax.0364s0040, Kalax.0068s0036, Kalax.0109s0072, Kalax.0567s0006, Kalax.0820s0009, Kalax.0249s0008, Kalax.0335s0043, Kalax.0795s0006, Kalax.1401s0004
2. a plastoquinol + 2 oxidized plastocyanin [in] + 2 H+ [out] => a plastoquinone + 4 H+ [in] + 2 reduced plastocyanin [in] (EC 7.1.1.6)
   enzyme: plastoquinol-plastocyanin reductase, encoded by Kalax.0014s0060, Kalax.0436s0002, Kalax.1783s0005, Kalax.0628s0011, Kalax.0167s0018, Kalax.0086s0101
3. hν [cytosol] + a reduced plastocyanin [in] + an oxidized ferredoxin [iron-sulfur] cluster [out] => an oxidized plastocyanin [in] + a reduced ferredoxin [iron-sulfur] cluster [out] (EC 1.97.1.12)
   enzyme: photosystem I, encoded by Kalax.0259s0032, Kalax.0310s0054, Kalax.0105s0015, Kalax.0100s0021, Kalax.0026s0118, Kalax.0258s0031, Kalax.0001s0269, Kalax.0860s0006, Kalax.0340s0037, Kalax.1078s0005, Kalax.0016s0234, Kalax.0114s0016, Kalax.0688s0008, Kalax.0870s0005, Kalax.0051s0034, Kalax.0048s0115, Kalax.0058s0104, Kalax.0182s0021, Kalax.0523s0005, Kalax.0112s0077, Kalax.0095s0035, Kalax.0021s0036, Kalax.0023s0011, Kalax.0887s0014, Kalax.0644s0025, Kalax.0396s0011
4. NADP+ [out] + H+ [out] + 2 reduced ferredoxin [iron-sulfur] cluster [out] <=> 2 oxidized ferredoxin [iron-sulfur] cluster [out] + NADPH [out] (EC 1.18.1.2)
   enzyme: ferredoxin-NADP+ reductase, encoded by Kalax.0837s0017, Kalax.0806s0008, Kalax.0507s0004, Kalax.0183s0037, Kalax.0237s0008, Kalax.0422s0012, Kalax.0575s0013, Kalax.0095s0083

Genes (74): Kalax.0592s0020, Kalax.1575s0001, Kalax.0156s0055, Kalax.0093s0076, Kalax.0341s0040, Kalax.0026s0185, Kalax.0170s0060, Kalax.0104s0096, Kalax.0104s0101, Kalax.0831s0004, Kalax.1580s0003, Kalax.0140s0100, Kalax.0035s0003, Kalax.0583s0010, Kalax.0204s0007, Kalax.0121s0021, Kalax.0675s0001, Kalax.0297s0040, Kalax.0515s0015, Kalax.0010s0126, Kalax.1383s0003, Kalax.0753s0014, Kalax.0077s0009, Kalax.0077s0050, Kalax.0088s0049, Kalax.0364s0040, Kalax.0068s0036, Kalax.0109s0072, Kalax.0567s0006, Kalax.0820s0009, Kalax.0249s0008, Kalax.0335s0043, Kalax.0795s0006, Kalax.1401s0004, Kalax.0014s0060, Kalax.0436s0002, Kalax.1783s0005, Kalax.0628s0011, Kalax.0167s0018, Kalax.0086s0101, Kalax.0259s0032, Kalax.0310s0054, Kalax.0105s0015, Kalax.0100s0021, Kalax.0026s0118, Kalax.0258s0031, Kalax.0001s0269, Kalax.0860s0006, Kalax.0340s0037, Kalax.1078s0005, Kalax.0016s0234, Kalax.0114s0016, Kalax.0688s0008, Kalax.0870s0005, Kalax.0051s0034, Kalax.0048s0115, Kalax.0058s0104, Kalax.0182s0021, Kalax.0523s0005, Kalax.0112s0077, Kalax.0095s0035, Kalax.0021s0036, Kalax.0023s0011, Kalax.0887s0014, Kalax.0644s0025, Kalax.0396s0011, Kalax.0837s0017, Kalax.0806s0008, Kalax.0507s0004, Kalax.0183s0037, Kalax.0237s0008, Kalax.0422s0012, Kalax.0575s0013, Kalax.0095s0083

The pathway described above is: photosynthesis light reactions

Identifier: PWY-101
Pathway class: Electron Transfer Chains; Photosynthesis
Part of: oxygenic photosynthesis
Expected taxonomic range: Cyanobacteriota; Dictyochophyceae; Glaucocystophyceae; Chlorarachniophyceae; Raphidophyceae; Eustigmatophyceae; Dinophyceae; Chromerida; Bacillariophyta; Cryptophyta; Haptophyceae; Xanthophyceae; Chlorophyta; Euglenozoa; Rhodophyta; Phaeophyceae; Chrysophyceae; Bacteria; Viridiplantae
Evidence in the reference record: experimental

Summary (from the reference record of this pathway):
Photosynthesis is composed of two processes, the light reactions and the dark reactions. The light reactions take place in the two photosystems - photosystem I and photosystem II, where light energy is harvested and is used to power the transfer of electrons from water, via a series of electron donors and acceptors, to the final acceptor NADP+, which is reduced to NADPH. The NADPH generated by the light reactions is used for sugar synthesis in the dark reactions. The light reactions also generate a proton motive force across the thylakoid membrane, and the proton gradient is used to synthesize ATP. There are two general chemical reactions involved in the light reactions: water oxidation in photosystem II, and NADP reduction in photosystem I. Both of the photosystems are large multiprotein complexes contained within the thylakoid membranes of all types of plants, algae and cyanobacteria, and both photosystems capture the light by means of large antennae systems, consisting of chlorophylls and carotenoids. Photosystem II (PSII) utilizes solar energy for splitting water molecules, and transfers the electrons obtained from the water molecule via an electron transfer chain that ends with a plastoquinone. The excitation of the photosystem II reaction center (RC) via light absorption by chlorophylls in the antenna drives the transfer of a very high potential electron from the cluster of four chlorophylls bound to the D1- and D2-proteins (known as P680) to a pheophytin acceptor, resulting in a P680* radical. The radical transfers the electron to a firmly bound a plastoquinone (PQ) called QA, which transfers it to a second, not firmly bound PQ, called QB. When QB is fully reduced and protonated to PLASTOQUINOL-1 (PQH2) form, it diffuses from the QB-binding site into the lipid matrix of the membrane (for more information see photosystem II). The path between the two photosystems is not direct. The QB plastoquinone first transfers the electrons to a third complex, the plastoquinol--plastocyanin reductase (better known as the cytochrome b6f complex monomer), where the electrons are transferred to the protein plastocyanin. Finally plastocyanin travels to photosystem I, and delivers the electrons to one of its components, P700, which is located on the inside of the thylakoids (the lumen). photosystem I (PS I) catalyzes the light driven electron transfer from plastocyanin to a ferredoxin, which is on the stromal side of the membrane. As in photosystem II, photosystem I performs both light capturing and electron transfer. The light capturing is performed by the large antenna system that consists of 90 antenna chlorophylls and 22 carotenoids. The electron transport chain consists of six chlorophylls, two phylloquinones and three [4Fe-4S] iron-sulfur clusters. The electron transfer chain of PS I starts with P700, a heterodimer of a chlorophyll a and a chlorophyll a' (the C13 epimer of chlorophyll a). As in photosystem II, a high energy electron is removed from P700 after excitation by light, and that electron is transferred through the system. The role of the electron delivered from photosystem II by plastocyanin is to re-reduce P700. From P700 the electron is transferred stepwise to A (a chlorophyll a molecule), A0 (another chlorophyll a molecule), A1 (a phylloquinone molecule) and then through three 4Fe4S clusters, named FX, FA and FB. From the terminal 4Fe4S cluster, FB, the electron is transferred to the 2Fe2S cluster of a ferredoxin, which leaves photosystem I and transfers the electron to the ferredoxin-NADP oxidoreductase (EC 1.18.1.2), where NADP+ is finally reduced to NADPH. Under conditions of iron limitation, a flavodoxin may replace the ferredoxin [PMID 15977059]. Cyanobacterial PS I can exist in both trimeric and monomeric forms. The trimeric form has been shown to be the prominent oligomeric state at low light intensity. The monomeric unit of PSI from Synechococcus elongatus consists of 12 protein subunits, to which 127 cofactors are non-covalently bound. Some components of photosystem I and photosystem II in plants are different from those in photosynthetic microbes.
